pyrimidine ribonucleosides salvage II

Organism: Zea mays NC350
Source: MaizeGDB_E2P2_NC350 E2P2 pathway table (computationally predicted pathway/genome database)

Identifier: PWY-6556
Pathway class: Pyrimidine Nucleotide Salvage; Pyrimidine Ribonucleoside Degradation
Evidence in the reference record: experimental

Summary (from the reference record of this pathway):
In plants, the pyrimidine nucleoside cytidine is first deaminated by cytidine deaminase to uridine [PMID 10024464, 10469156]. Uridine, also a pyrimidine nucleoside, is hydrolyzed by uridine nucleosidase to free the pyrimidine base uracil by removal of the sugar ribose group [PMID 19293370]. Both uracil and uridine can be scavenged to pyrimidine nucleotide via a salvage pathway. Alternatively, uracil can be further degraded to beta-alanine by releasing NH3 and CO2 in a three step reductive pathway (uracil degradation II (reductive)). Beta-alanine is a precursor of pentothenate and coenzyme A. In contrast, in E. coli and mammals, uridine is converted by uridine phosphorylase to the free uracil base and a phosphorylated ribose (pyrimidine ribonucleosides degradation I).

Reaction steps:
1. H+ + H2O + cytidine => uridine + ammonium (EC 3.5.4.5; CYTIDEAM2-RXN)
   enzyme: cytidine deaminase, encoded by Zm00036ab159100, Zm00036ab372540
2. uridine + H2O => D-ribofuranose + uracil (EC 3.2.2.3; URIDINE-NUCLEOSIDASE-RXN)
   enzyme: uridine nucleosidase, encoded by Zm00036ab040410, Zm00036ab181710, Zm00036ab246720

Genes (5): Zm00036ab159100, Zm00036ab372540, Zm00036ab040410, Zm00036ab181710, Zm00036ab246720
